Carbon fixation in photosynthetic organisms - Leptospira kobayashii
KEGG pathway lkb00710
Organism: Leptospira kobayashii (Prokaryotes > Bacteria > Spirochaetota > Leptospira)
Projected from a reference pathway through KEGG orthologs, so not all of it need apply to this organism.
Class: Metabolism > Energy metabolism

Reductive pentose phosphate cycle (Calvin cycle) (module M00165, partly present)
1. CO2 + D-Ribulose 1,5-bisphosphate => 3-Phospho-D-glycerate. Reaction R00024. No gene is listed for this step.
2. 3-Phospho-D-glycerate => 3-Phospho-D-glyceroyl phosphate. ATP + 3-Phospho-D-glycerate <=> ADP + 3-Phospho-D-glyceroyl phosphate (R01512, EC 2.7.2.3). Catalysed by phosphoglycerate kinase: pgk (LPTSP3_g22250).
3. 3-Phospho-D-glyceroyl phosphate => D-Glyceraldehyde 3-phosphate. D-Glyceraldehyde 3-phosphate + Orthophosphate + NAD+ <=> 3-Phospho-D-glyceroyl phosphate + NADH + H+ (R01061, EC 1.2.1.12). Catalysed by glyceraldehyde 3-phosphate dehydrogenase (phosphorylating): gapA (LPTSP3_g22240).
4. D-Glyceraldehyde 3-phosphate <=> Glycerone phosphate (R01015, EC 5.3.1.1). Catalysed by triosephosphate isomerase (TIM): tpiA (LPTSP3_g22260).
5. D-Glyceraldehyde 3-phosphate + Glycerone phosphate => D-Fructose 1,6-bisphosphate. D-Fructose 1,6-bisphosphate <=> Glycerone phosphate + D-Glyceraldehyde 3-phosphate (R01068, EC 4.1.2.13). Catalysed by fructose-bisphosphate aldolase, class I: fda (LPTSP3_g13740).
6. D-Fructose 1,6-bisphosphate => D-Fructose 6-phosphate. D-Fructose 1,6-bisphosphate + H2O <=> D-Fructose 6-phosphate + Orthophosphate (R00762, EC 3.1.3.11). Catalysed by fructose-1,6-bisphosphatase I: fbp (LPTSP3_g19640).
7. D-Fructose 6-phosphate + D-Glyceraldehyde 3-phosphate <=> D-Erythrose 4-phosphate + D-Xylulose 5-phosphate (R01067, EC 2.2.1.1). Catalysed by transketolase: LPTSP3_g05020, LPTSP3_g21000, LPTSP3_g21010, LPTSP3_g29320.
8. D-Erythrose 4-phosphate + Glycerone phosphate => Sedoheptulose 1,7-bisphosphate. Sedoheptulose 1,7-bisphosphate <=> Glycerone phosphate + D-Erythrose 4-phosphate (R01829, EC 4.1.2.13). Catalysed by fructose-bisphosphate aldolase, class I: fda.
9. From the product of step 7: D-Erythrose 4-phosphate + D-Fructose 6-phosphate => Sedoheptulose 7-phosphate + D-Glyceraldehyde 3-phosphate. Sedoheptulose 7-phosphate + D-Glyceraldehyde 3-phosphate <=> D-Erythrose 4-phosphate + D-Fructose 6-phosphate (R08575, EC 2.2.1.2). Catalysed by transaldolase: tal (LPTSP3_g14160).
10. From the product of step 8: Sedoheptulose 1,7-bisphosphate => Sedoheptulose 7-phosphate. Reaction R01845. No gene is listed for this step.
11. Sedoheptulose 7-phosphate + D-Glyceraldehyde 3-phosphate <=> D-Ribose 5-phosphate + D-Xylulose 5-phosphate (R01641, EC 2.2.1.1). Catalysed by transketolase: LPTSP3_g05020, LPTSP3_g21000, LPTSP3_g21010, LPTSP3_g29320.
12. D-Ribose 5-phosphate <=> D-Ribulose 5-phosphate (R01056, EC 5.3.1.6). Catalysed by ribose 5-phosphate isomerase B: rpiB (LPTSP3_g24320).
13. From the product of step 11: D-Xylulose 5-phosphate => D-Ribulose 5-phosphate. D-Ribulose 5-phosphate <=> D-Xylulose 5-phosphate (R01529, EC 5.1.3.1). Catalysed by ribulose-phosphate 3-epimerase: rpe (LPTSP3_g18540).
14. D-Ribulose 5-phosphate => D-Ribulose 1,5-bisphosphate. Reaction R01523. No gene is listed for this step.

Further reactions
  Oxaloacetate => (S)-Malate. (S)-Malate + NAD+ <=> Oxaloacetate + NADH + H+ (R00342, EC 1.1.1.37). Catalysed by malate dehydrogenase: mdh (LPTSP3_g10990).
  Oxaloacetate => Phosphoenolpyruvate. ATP + Oxaloacetate <=> ADP + Phosphoenolpyruvate + CO2 (R00341, EC 4.1.1.49). Catalysed by phosphoenolpyruvate carboxykinase (ATP): pckA (LPTSP3_g04720).
  (S)-Malate <=> Pyruvate + CO2. (S)-Malate + NADP+ <=> Pyruvate + CO2 + NADPH + H+ (R00216, EC 1.1.1.40). Catalysed by malate dehydrogenase (oxaloacetate-decarboxylating)(NADP+): sfcA (LPTSP3_g01060).
